Glycolysis in Imtechella halotolerans JCM 17677

Genome GCF_028743515.2 (Bacteroidota); 10 of 18 orthologous groups present.

- Pgi, Glucose-6-phosphate isomerase (COG0166; EC 5.3.1.9): PT603_RS10485 (WP_008236702.1, 546 aa)
  alpha-D-glucose 6-phosphate = beta-D-fructose 6-phosphate
- PfkA, 6-phosphofructokinase, ATP- or PPi-dependent (COG0205; EC 2.7.1.11;EC 2.7.1.90): PT603_RS07270 (WP_008240488.1, 328 aa)
  beta-D-fructose 6-phosphate + ATP = beta-D-fructose 1,6-bisphosphate + ADP + H(+); beta-D-fructose 6-phosphate + diphosphate = beta-D-fructose 1,6-bisphosphate + phosphate + H(+)
- RbsK, 6-phosphofructokinase, ribokinase family (COG0524; EC 2.7.1.11): PT603_RS09535 (WP_008237067.1, 322 aa), PT603_RS10925 (WP_008236555.1, 308 aa)
  beta-D-fructose 6-phosphate + ATP = beta-D-fructose 1,6-bisphosphate + ADP + H(+)
- Fba, Fructose bisphosphate aldolase, class II (COG0191; EC 4.1.2.13): PT603_RS00125 (WP_008238518.1, 355 aa), PT603_RS09530 (WP_008237069.1, 273 aa)
  beta-D-fructose 1,6-bisphosphate = D-glyceraldehyde 3-phosphate + dihydroxyacetone phosphate
- TpiA, Triosephosphate isomerase (COG0149; EC 5.3.1.1): PT603_RS00860 (WP_274237618.1, 249 aa)
  D-glyceraldehyde 3-phosphate = dihydroxyacetone phosphate
- GapA, Glyceraldehyde-3-phosphate dehydrogenase (COG0057; EC 1.2.1.12): PT603_RS00520 (WP_008238339.1, 333 aa), PT603_RS02460 (WP_008238681.1, 482 aa), PT603_RS07265 (WP_008240486.1, 333 aa)
  D-glyceraldehyde 3-phosphate + phosphate + NAD(+) = (2R)-3-phospho-glyceroyl phosphate + NADH + H(+)
- Pgk, 3-phosphoglycerate kinase (COG0126; EC 2.7.2.3): PT603_RS11345 (WP_008236398.1, 395 aa)
  (2R)-3-phosphoglycerate + ATP = (2R)-3-phospho-glyceroyl phosphate + ADP
- GpmI, Phosphoglycerate mutase, BPG-independent (COG0696; EC 5.4.2.12): PT603_RS00315 (WP_008238438.1, 505 aa)
  (2R)-2-phosphoglycerate = (2R)-3-phosphoglycerate
- Eno, Enolase (COG0148; EC 4.2.1.11): PT603_RS08700 (WP_008239499.1, 429 aa)
  (2R)-2-phosphoglycerate = phosphoenolpyruvate + H2O
- PykF, Pyruvate kinase (COG0469; EC 2.7.1.40): PT603_RS10885 (WP_008236568.1, 481 aa)
  pyruvate + ATP = phosphoenolpyruvate + ADP + H(+)
Not found in this genome: Glk (COG0837), Hxk (COG5026), OxdD (COG2140), Pfk2 (COG4809), Fba1 (COG3588), FbaB (COG1830), GpmA (COG0588), ApgM (COG3635)
